Enzyme classification > EC_6 ligases > EC_6.2 ligase forming carbon-sulfur bond
Ceratophyllum demersum, MapMan bin assignment (PLAZA 5.0)

Identifier: 50.6.2
Parent bin: Enzyme classification > EC_6 ligases

Genes assigned to this bin (4):
CDE02G2413 CDE04G2930 CDE03G0318 CDE08G1234
